A KEGG organism pathway
Organism: Ostreococcus tauri (Eukaryotes > Plants > Green algae > Mamiellophyceae)
Derived from the reference map by orthology, which does not show that the pathway is active here.

## Genes
  rpoB (OstapCp26): RNA polymerase beta subunit [K03043; EC 2.7.7.6]
  RpoC1 (OstapCp27): RNA polymerase beta' subunit [K03046; EC 2.7.7.6]
  RpoC2 (OstapCp28): RpoC2 [K03046; EC 2.7.7.6]
  RpoA (OstapCp42): RNA polymerase alpha subunit [K03040; EC 2.7.7.6]
  OT_ostta01g01720: RNA polymerase, beta subunit, conserved site [K03010; EC 2.7.7.6]
  OT_ostta10g01360: RNA polymerase II, heptapeptide repeat,eukaryotic [K03006; EC 2.7.7.6]
  OT_ostta02g00880: DNA-directed RNA polymerase, 30-40kDa subunit,conserved site [K03011]
  OT_ostta07g01940: DNA-directed RNA polymerase Rpb11, 13-16kDa subunit, conserved site [K03008]
  OT_ostta09g00070: RNA polymerase II, Rpb4, core [K03012]
  OT_ostta10g01850: RNA polymerase Rpb7, N-terminal [K03015]
  OT_ostta10g01860: Nucleotide-binding, alpha-beta plait [K03015]
  OT_ostta02g01770: DNA-directed RNA polymerase, subunit C11/M/9 [K03017]
  OT_ostta01g06120: RNA polymerase, beta subunit, conserved site [K03021; EC 2.7.7.6]
  OT_ostta02g03840: DNA-directed RNA polymerase III largest subunit [K03018; EC 2.7.7.6]
  OT_ostta03g01070: DNA-directed RNA polymerase Rpb11, 13-16kDa subunit, conserved site [K03020]
  OT_ostta07g03200: DNA-directed RNA polymerase, RBP11-like dimerisation domain [K03027]
  OT_ostta02g00600: RNA polymerase III subunit RPC82-related,helix-turn-helix [K03023]
  OT_ostta01g03380: RNA polymerase III Rpc4 [K03026]
  OT_ostta01g02250: DNA-directed RNA polymerase III subunit Rpc5 [K14721]
  OT_ostta18g01220: RNA polymerase Rpc34 [K03025]
  OT_ostta06g00090: RNA polymerase III, subunit Rpc25 [K03022]
  OT_ostta03g03960: DNA-directed RNA polymerase, subunit C11/M/9 [K03019]
  OT_ostta14g00940: DNA-directed RNA pol I, largest subunit [K02999; EC 2.7.7.6]
  OT_ostta03g04840: DNA-directed RNA polymerase, subunit C11/M/9 [K03000]
  OT_ostta14g01555: RNA polymerase Rpb7, N-terminal [K03004]
  OT_ostta04g04910: DNA-directed RNA polymerase RPB5 subunit,eukaryote/virus [K03013]
  OT_ostta02g00300: DNA-directed RNA polymerase, subunit K/Rpb6 [K03014]
  OT_ostta10g01270: RNA polymerase, Rpb8 [K03016]
  OT_ostta02g01780: RNA polymerase archaeal subunit P/eukaryotic subunit RPC10 [K03009]
  OT_ostta11g00380: RNA polymerases, subunit N, zinc binding site [K03007]

The pathway described above: RNA polymerase - Ostreococcus tauri
KEGG pathway ota03020
Class: Genetic Information Processing > Transcription
